Alpha-ribazole biosynthesis in Sulfurisoma sediminicola

Class: Nucleoside biosynthesis. Proteins placed by automatic annotation (unreviewed entries).

Sub-pathway: alpha-ribazole from 5,6-dimethylbenzimidazole
Step 1 of 2: nicotinate-nucleotide--dimethylbenzimidazole phosphoribosyltransferase (EC 2.4.2.21). Genes: cobT (DFR35_0886, A0A497XLP1)
  5,6-dimethylbenzimidazole + nicotinate beta-D-ribonucleotide = alpha-ribazole 5'-phosphate + nicotinate + H(+) [RHEA:11196]
